# Histidine metabolism - Xenorhabdus nematophila ATCC 19061
KEGG pathway xne00340
Organism: Xenorhabdus nematophila ATCC 19061 (Prokaryotes > Bacteria > Enterobacteria > Xenorhabdus)
The steps and any description are KEGG's general ones. This genome's genes are matched to them by orthology.
Class: Metabolism > Amino acid metabolism

Histidine biosynthesis, PRPP => histidine (module M00026, complete in this genome):
1) 5-Phospho-alpha-D-ribose 1-diphosphate <=> 1-(5-Phospho-D-ribosyl)-ATP. 1-(5-Phospho-D-ribosyl)-ATP + Diphosphate <=> ATP + 5-Phospho-alpha-D-ribose 1-diphosphate (R01071, EC 2.4.2.17). Catalysed by ATP phosphoribosyltransferase: hisG (XNC1_1520).
2) 1-(5-Phospho-D-ribosyl)-ATP => Phosphoribosyl-AMP. 1-(5-Phospho-D-ribosyl)-ATP + H2O <=> Phosphoribosyl-AMP + Diphosphate (R04035, EC 3.6.1.31). Catalysed by phosphoribosyl-AMP cyclohydrolase / phosphoribosyl-ATP pyrophosphohydrolase: hisI (XNC1_1513).
3) Phosphoribosyl-AMP => 5-(5-Phospho-D-ribosylaminoformimino)-1-(5-phosphoribosyl)-imidazole-4-carboxamide. Phosphoribosyl-AMP + H2O <=> 5-(5-Phospho-D-ribosylaminoformimino)-1-(5-phosphoribosyl)-imidazole-4-carboxamide (R04037, EC 3.5.4.19). Catalysed by phosphoribosyl-AMP cyclohydrolase / phosphoribosyl-ATP pyrophosphohydrolase: hisI.
4) 5-(5-Phospho-D-ribosylaminoformimino)-1-(5-phosphoribosyl)-imidazole-4-carboxamide <=> N-(5'-Phospho-D-1'-ribulosylformimino)-5-amino-1-(5''-phospho-D-ribosyl)-4-imidazolecarboxamide (R04640, EC 5.3.1.16). Catalysed by phosphoribosylformimino-5-aminoimidazole carboxamide ribotide isomerase: hisA (XNC1_1515); phosphoribosyl isomerase A: XNC1_2201.
5) N-(5'-Phospho-D-1'-ribulosylformimino)-5-amino-1-(5''-phospho-D-ribosyl)-4-imidazolecarboxamide => D-erythro-1-(Imidazol-4-yl)glycerol 3-phosphate. N-(5'-Phospho-D-1'-ribulosylformimino)-5-amino-1-(5''-phospho-D-ribosyl)-4-imidazolecarboxamide + L-Glutamine <=> D-erythro-1-(Imidazol-4-yl)glycerol 3-phosphate + 1-(5'-Phosphoribosyl)-5-amino-4-imidazolecarboxamide + L-Glutamate (R04558, EC 4.3.2.10). Catalysed by imidazole glycerol-phosphate synthase subunit HisF: hisF (XNC1_1514); imidazole glycerol-phosphate synthase subunit HisH: hisH (XNC1_1516).
6) D-erythro-1-(Imidazol-4-yl)glycerol 3-phosphate => 3-(Imidazol-4-yl)-2-oxopropyl phosphate. D-erythro-1-(Imidazol-4-yl)glycerol 3-phosphate <=> 3-(Imidazol-4-yl)-2-oxopropyl phosphate + H2O (R03457, EC 4.2.1.19). Catalysed by imidazoleglycerol-phosphate dehydratase / histidinol-phosphatase: hisB (XNC1_1517).
7) 3-(Imidazol-4-yl)-2-oxopropyl phosphate <=> L-Histidinol phosphate. L-Histidinol phosphate + 2-Oxoglutarate <=> 3-(Imidazol-4-yl)-2-oxopropyl phosphate + L-Glutamate (R03243, EC 2.6.1.9). Catalysed by histidinol-phosphate aminotransferase: XNC1_1308, hisC (XNC1_1518).
8) L-Histidinol phosphate => L-Histidinol. L-Histidinol phosphate + H2O <=> L-Histidinol + Orthophosphate (R03013, EC 3.1.3.15). Catalysed by imidazoleglycerol-phosphate dehydratase / histidinol-phosphatase: hisB; histidinol-phosphatase: XNC1_4359.
9) L-Histidinol => L-Histidinal. L-Histidinol + NAD+ <=> L-Histidinal + NADH + H+ (R03012, EC 1.1.1.23). Catalysed by histidinol dehydrogenase: hisD (XNC1_1519).
10) L-Histidinal => L-Histidine. L-Histidinal + H2O + NAD+ <=> L-Histidine + NADH + H+ (R01163, EC 1.1.1.23). Catalysed by histidinol dehydrogenase: hisD.

Histidine degradation, histidine => N-formiminoglutamate => glutamate (module M00045, complete in this genome):
1) L-Histidine => Urocanate. L-Histidine <=> Urocanate + Ammonia (R01168, EC 4.3.1.3). Catalysed by histidine ammonia-lyase: XNC1_3186.
2) Urocanate => 4-Imidazolone-5-propanoate. 4-Imidazolone-5-propanoate <=> Urocanate + H2O (R02914, EC 4.2.1.49). Catalysed by urocanate hydratase: XNC1_3187.
3) 4-Imidazolone-5-propanoate => N-Formimino-L-glutamate. 4-Imidazolone-5-propanoate + H2O <=> N-Formimino-L-glutamate (R02288, EC 3.5.2.7). Catalysed by imidazolonepropionase: XNC1_3190.
4) N-Formimino-L-glutamate => N-Formyl-L-glutamate. Reaction R02286. No gene is listed for this step.
5) N-Formyl-L-glutamate => L-Glutamate. Reaction R00525. No gene is listed for this step.
Alternative to steps 4-5: N-Formimino-L-glutamate => L-Glutamate. N-Formimino-L-glutamate + H2O <=> L-Glutamate + Formamide (R02285, EC 3.5.3.8). Catalysed by formiminoglutamase: XNC1_3189.

Further reactions:
L-Glutamate + L-Cysteine => gamma-L-Glutamyl-L-cysteine. ATP + L-Glutamate + L-Cysteine <=> ADP + Orthophosphate + gamma-L-Glutamyl-L-cysteine (R00894, EC 6.3.2.2). Catalysed by glutamate---cysteine ligase: gshA (XNC1_1264).
Imidazole-4-acetaldehyde => Imidazole-4-acetate. Imidazole-4-acetaldehyde + NAD+ + H2O <=> Imidazole-4-acetate + NADH + H+ (R04065, EC 1.2.1.3). Catalysed by aldehyde dehydrogenase (NAD+): aldB (XNC1_0875).

Modules complete in this genome:
Histidine biosynthesis, PRPP => histidine (M00026)
Histidine degradation, histidine => N-formiminoglutamate => glutamate (M00045)
